# RNA processing > RNA surveillance > exosome complex > associated co-factor activities > SUPERKILLER (SKI) regulation complex > component SKI8/VIP3

Organism: Aegilops tauschii
Source: MapMan bin assignment (PLAZA 5.0)

Genes assigned to this bin (1):
- AET4Gv20312600

Identifier: 16.4.1.2.6.3
Parent bin: RNA processing > RNA surveillance > exosome complex > associated co-factor activities > SUPERKILLER (SKI) regulation complex
